Pantothenate and CoA biosynthesis - Pseudoalteromonas luteoviolacea
KEGG pathway plz00770
Organism: Pseudoalteromonas luteoviolacea (Prokaryotes > Bacteria > other Gammaproteobacteria > Pseudoalteromonas)
Derived from the reference map by orthology, which does not show that the pathway is active here.
Class: Metabolism > Metabolism of cofactors and vitamins

Coenzyme A biosynthesis, pantothenate => CoA (module M00120, complete in this genome)
1) Pantothenate => D-4'-Phosphopantothenate. ATP + Pantothenate <=> ADP + D-4'-Phosphopantothenate (R03018, EC 2.7.1.33). Catalysed by type III pantothenate kinase: S4054249_00620.
2) D-4'-Phosphopantothenate => (R)-4'-Phosphopantothenoyl-L-cysteine. CTP + D-4'-Phosphopantothenate + L-Cysteine <=> CMP + Diphosphate + (R)-4'-Phosphopantothenoyl-L-cysteine (R04231, EC 6.3.2.5). Catalysed by phosphopantothenoylcysteine decarboxylase / phosphopantothenate---cysteine ligase: S4054249_19300.
3) (R)-4'-Phosphopantothenoyl-L-cysteine => Pantetheine 4'-phosphate. (R)-4'-Phosphopantothenoyl-L-cysteine <=> Pantetheine 4'-phosphate + CO2 (R03269, EC 4.1.1.36). Catalysed by phosphopantothenoylcysteine decarboxylase / phosphopantothenate---cysteine ligase: S4054249_19300.
4) Pantetheine 4'-phosphate <=> Dephospho-CoA. ATP + Pantetheine 4'-phosphate <=> Diphosphate + Dephospho-CoA (R03035, EC 2.7.7.3). Catalysed by pantetheine-phosphate adenylyltransferase: S4054249_18365.
5) Dephospho-CoA => CoA. ATP + Dephospho-CoA <=> ADP + CoA (R00130, EC 2.7.1.24). Catalysed by dephospho-CoA kinase: coaE (S4054249_03170).

Pantothenate biosynthesis, valine/L-aspartate => pantothenate (module M00119, partly present)
1) L-Valine <=> 3-Methyl-2-oxobutanoic acid. L-Valine + 2-Oxoglutarate <=> 3-Methyl-2-oxobutanoic acid + L-Glutamate (R01214, EC 2.6.1.42). Catalysed by branched-chain amino acid aminotransferase: S4054249_01465.
2) 3-Methyl-2-oxobutanoic acid => 2-Dehydropantoate. 5,10-Methylenetetrahydrofolate + 3-Methyl-2-oxobutanoic acid + H2O <=> Tetrahydrofolate + 2-Dehydropantoate (R01226, EC 2.1.2.11). Catalysed by 3-methyl-2-oxobutanoate hydroxymethyltransferase: panB (S4054249_03620).
3) 2-Dehydropantoate <=> (R)-Pantoate. (R)-Pantoate + NADP+ <=> 2-Dehydropantoate + NADPH + H+ (R02472, EC 1.1.1.169). Catalysed by 2-dehydropantoate 2-reductase: S4054249_18350.
4) New starting compound: L-Aspartate => beta-Alanine. L-Aspartate <=> beta-Alanine + CO2 (R00489, EC 4.1.1.11). Catalysed by aspartate 1-decarboxylase: S4054249_03540.
5) (R)-Pantoate + beta-Alanine => Pantothenate. ATP + (R)-Pantoate + beta-Alanine <=> AMP + Diphosphate + Pantothenate (R02473, EC 6.3.2.1). Catalysed by pantoate--beta-alanine ligase: S4054249_03615.

Further reactions
  Pantetheine 4'-phosphate <=> Dephospho-CoA. Dephospho-CoA + H2O <=> Pantetheine 4'-phosphate + AMP (R03036, EC 3.6.1.9). Catalysed by nucleoside triphosphate diphosphatase: mazG (S4054249_16810).
  Acyl-carrier protein => Pantetheine 4'-phosphate + Apo-[acyl-carrier protein]. Acyl-carrier protein + H2O <=> Pantetheine 4'-phosphate + Apo-[acyl-carrier protein] (R01623, EC 3.1.4.14). Catalysed by acyl carrier protein phosphodiesterase: S4054249_12340.
  Pyruvate => (S)-2-Acetolactate. (S)-2-Acetolactate + CO2 <=> 2 Pyruvate (R00226, EC 2.2.1.6). Catalysed by acetolactate synthase I/II/III large subunit: S4054249_22205, S4054249_01455; acetolactate synthase I/III small subunit: ilvH (S4054249_22200); acetolactate synthase II small subunit: S4054249_01460.
  (S)-2-Acetolactate => (R)-2,3-Dihydroxy-3-methylbutanoate. (R)-2,3-Dihydroxy-3-methylbutanoate + NADP+ <=> (S)-2-Acetolactate + NADPH + H+ (R04439, EC 1.1.1.86). Catalysed by ketol-acid reductoisomerase: S4054249_15560.
  (R)-2,3-Dihydroxy-3-methylbutanoate => 3-Methyl-2-oxobutanoic acid. (R)-2,3-Dihydroxy-3-methylbutanoate <=> 3-Methyl-2-oxobutanoic acid + H2O (R04441, EC 4.2.1.9). Catalysed by dihydroxy-acid dehydratase: S4054249_01470.
  Pantetheine => Pantetheine 4'-phosphate. ATP + Pantetheine <=> ADP + Pantetheine 4'-phosphate (R02971, EC 2.7.1.33). Catalysed by type III pantothenate kinase: S4054249_00620.
  N-((R)-Pantothenoyl)-L-cysteine => (R)-4'-Phosphopantothenoyl-L-cysteine. ATP + N-((R)-Pantothenoyl)-L-cysteine <=> ADP + (R)-4'-Phosphopantothenoyl-L-cysteine (R04391, EC 2.7.1.33). Catalysed by type III pantothenate kinase: S4054249_00620.

Modules complete in this genome
  Valine/isoleucine biosynthesis, pyruvate => valine / 2-oxobutanoate => isoleucine (M00019)
  Coenzyme A biosynthesis, pantothenate => CoA (M00120)
